EMBL GEMs Alicyclobacillus contaminans DSM 17975: Exchange and demand reactions
Organism: Alicyclobacillus contaminans DSM 17975
167 reactions.

Boundary reactions, extracellular space, both ways: (S)-Propane-1,2-diol; D-Glucose; H2O; 2-Dehydro-D-gluconate; H+; 2-Phosphoglycolate; 3,4-Dihydroxybenzoate; L-Leucine; 3 Hydroxyphenylacetic acid; 3-Methylbutanoic acid; L-alanine-D-glutamate-meso-2,6-diaminoheptanedioate; 4-Hydroxybenzoate; L-Alanine; Chloride; 5-Methylthio-D-ribose; Dextrin; L-Arabinose; L Arabinitol; 4-Aminobutanoate; Acetoacetate; Acetaldehyde; N-Acetyl-D-glucosamine; Acetate; Choline; Phosphate; Adenosine; Inosine; Ammonium; Adenine; D-Alanyl-D-alanine; D-Alanine; L-Glutamine; Glycine; L-Serine; L-Threonine; L-Arginine; Cys-Gly; N-Acetyl-D-glucosamine(anhydrous)N-Acetylmuramic acid; D Arabinose; Fe3+; L-Lysine; Ornithine; L-Ascorbate; L-Phenylalanine; Potassium; L-Proline; Beta-Alanine; Methanol; Butanesulfonate; Butanesulfonate; Butyrate (n-C4:0); Benzoate; Calcium; 1,5-Diaminopentane; Catechol; Magnesium; Mn2+; Co2+; Zinc; Succinate; Formate; CO2; Cytosine; Cu2+; Cu+; O2; L-Glutamate; Deoxyadenosine; Decanoate (n-C10:0); Dihydroxyacetone; Deoxyribose; D-Serine; D-Galacturonate; Ethanesulfonate; Ethanesulfonate; Ethanol; H2; Fe2+; Formamide; D-Fructose; Sn-Glycero-3-phosphoethanolamine; D-Galactose; Reduced glutathione; D Gluconate; D-Glucuronate; Glycerol 3-phosphate; D-Glyceraldehyde; Glycolate; Glycerol; Guanosine; Oxidized glutathione; Hydrogen peroxide; Guanine; Hydrogen sulfide; Hexanesulfonate; L-Histidine; 4-Hydroxyphenylacetate; Hypoxanthine; Taurine; L-Isoleucine; Isethionic acid; Isethionate; Lactose; L-Cysteate; D-Malate; Maltoheptaose; Mannotetraose; Two linked disacharide pentapeptide murein units (uncrosslinked, middle of chain); Two disacharide linked murein units, pentapeptide crosslinked tetrapeptide (A2pm->D-ala) (middle of chain); Two disacharide linked murein units, pentapeptide corsslinked tripeptide (A2pm->A2pm) (middle of chain); Three linked disacharide pentapeptide murein units (uncrosslinked, middle of chain); Three disacharide linked murein units (pentapeptide crosslinked tetrapeptide (A2pm->D-ala) tetrapeptide corsslinked tetrapeptide (A2pm->D-ala)) (middle of chain); Two disacharide linked murein units, tetrapeptide corsslinked tetrapeptide (A2pm->D-ala) (middle of chain); Three disacharide linked murein units (tetrapeptide crosslinked tetrapeptide (A2pm->D-ala) & tetrapeptide corsslinked tetrapeptide (A2pm->D-ala)) (middle of chain); Two linked disacharide pentapeptide and tetrapeptide murein units (uncrosslinked, middle of chain); Two linked disacharide tetrapeptide murein units (uncrosslinked, middle of chain); Two linked disacharide tetrapeptide and tripeptide murein units (uncrosslinked, middle of chain); Two linked disacharide pentapeptide and tripeptide murein units (uncrosslinked, middle of chain); Melibiose; L-Methionine; L Methionine S oxide; L methionine R oxide; D-Mannitol; Molybdate; Undecaprenyl-diphospho-N-acetylmuramoyl-(N-acetylglucosamine)-L-ala-D-glu-meso-2,6-diaminopimeloyl-D-ala-D-ala; Undecaprenyl diphosphate; Methanesulfonate; Nitrite; Nitrate; Octanoate (n-C8:0); L Ornithine; Phenylacetic acid; Propanal; Propionate (n-C3:0); O-Phospho-L-serine; Putrescine; Pyridoxine; Pyruvate; Sulfate; Urate; L-Tryptophan; L-Tyrosine; L-Valine; Raffinose; Ribitol; Spermidine; Urea; D-Ribose; D-Sorbitol; Sulfur.

Boundary reactions, extracellular space, both ways: Sucrose; Sulfoacetate; Sulfoacetate; L-tartrate; Thiamin; Toluene; Trehalose; Thiosulfate; Undecaprenyl phosphate; Uracil; Xanthine; Xanthosine; D-Xylose.

Boundary reactions, cytosol, leaves the system: 5'-deoxyribose; Bis-molybdopterin guanine dinucleotide; Heme O; Siroheme.